AGORA2 Parabacteroides goldsteinii CL02T12C30: Sphingolipid metabolism
Organism: Parabacteroides goldsteinii CL02T12C30
5 reactions and 51 genes.
Reactions are grouped by the subsystem they have in other AGORA2 strains.

1. N-Acetyl-D-galactosaminyl-(N-acetylneuraminyl)-D-galactosyl-D-glucosylceramide Hydrolase
   N-Acetyl-D-galactosaminyl-1,4-beta-N-acetylneuraminyl-2,3-alpha-D- galactosyl-1,4-beta-D-glucosylceramide + H2O <=> N-acetylneuraminate + GA2  (cytoplasm)
   Genes: HMPREF1076_RS08945 or WP_009860348.1 or HMPREF1076_RS05115 or HMPREF1076_RS04405 or HMPREF1076_RS12900 or WP_007652572.1 or WP_007653356.1 or HMPREF1076_RS06790

2. (N-Acetylneuraminyl)-D-galactosyl-D-glucosylceramide hydrolase
   beta-D-Galactosyl-1,4-beta-D-glucosylceramide + N-acetylneuraminate <=> alpha-N-acetylneuraminosyl-(2->3)-beta-D-galactosyl-(1->4)-beta-D-glucosylceramide(1-) + H2O  (cytoplasm)
   Genes: HMPREF1076_RS06790 or WP_007652572.1 or WP_007653356.1 or HMPREF1076_RS12900 or HMPREF1076_RS04405 or HMPREF1076_RS08945 or HMPREF1076_RS05115 or WP_009860348.1

3. beta-D-Galactosyl-1,4-beta-D-glucosylceramide galactohydrolase
   beta-D-Galactosyl-1,4-beta-D-glucosylceramide + H2O <=> D-Galactose + D-glucosyl-N-acylsphingosine  (cytoplasm)
   Genes: WP_007659405.1 or WP_007655040.1 or HMPREF1076_RS12490 or WP_007657407.1 or HMPREF1076_RS25320 or HMPREF1076_RS12965 or HMPREF1076_RS08965 or WP_007658799.1 or WP_009860563.1 or HMPREF1076_RS22515 or HMPREF1076_RS05440 or WP_007655218.1 or WP_007659114.1 or HMPREF1076_RS08915 or HMPREF1076_RS09800 or WP_007657343.1 or WP_007653379.1 or HMPREF1076_RS24860 or HMPREF1076_RS05600 or HMPREF1076_RS12905 or HMPREF1076_RS05015 or HMPREF1076_RS02770 or HMPREF1076_RS06850 or HMPREF1076_RS09005 or HMPREF1076_RS20610 or HMPREF1076_RS07345 or WP_007658856.1 or HMPREF1076_RS05455 or WP_007658976.1 or HMPREF1076_RS24355 or HMPREF1076_RS13760 or WP_007654776.1 or WP_044246615.1 or HMPREF1076_RS09545 or HMPREF1076_RS08930 or WP_009860027.1 or HMPREF1076_RS14285 or HMPREF1076_RS24570 or WP_007654592.1 or WP_007652595.1 or WP_007653652.1 or HMPREF1076_RS26250 or HMPREF1076_RS20430

4. beta-D-Galactosyl-1,4-beta-D-glucosylceramide galactohydrolase
   beta-D-Galactosyl-1,4-beta-D-glucosylceramide + H2O <=> beta D-Galactose + D-glucosyl-N-acylsphingosine  (cytoplasm)
   Genes: WP_009860563.1 or HMPREF1076_RS22515 or HMPREF1076_RS05440 or HMPREF1076_RS12965 or HMPREF1076_RS08965 or WP_007658799.1 or HMPREF1076_RS25320 or WP_007657407.1 or WP_007659405.1 or HMPREF1076_RS12490 or WP_007655040.1 or HMPREF1076_RS12905 or HMPREF1076_RS05015 or HMPREF1076_RS02770 or HMPREF1076_RS05600 or HMPREF1076_RS09800 or WP_007653379.1 or WP_007657343.1 or HMPREF1076_RS24860 or WP_007659114.1 or WP_007655218.1 or HMPREF1076_RS08915 or HMPREF1076_RS09545 or WP_044246615.1 or HMPREF1076_RS24355 or WP_007658976.1 or HMPREF1076_RS13760 or WP_007654776.1 or HMPREF1076_RS20610 or HMPREF1076_RS07345 or WP_007658856.1 or HMPREF1076_RS05455 or HMPREF1076_RS06850 or HMPREF1076_RS09005 or HMPREF1076_RS26250 or HMPREF1076_RS20430 or HMPREF1076_RS14285 or WP_007654592.1 or HMPREF1076_RS24570 or WP_007652595.1 or WP_007653652.1 or HMPREF1076_RS08930 or WP_009860027.1

5. Sialidase, Cytosol (Neu2)
   N-acetylneuraminosyl-D-galactosyl-N-acetyl-D-galactosaminyl-(N-acetylneuraminosyl)-D-galactosyl-D-glucosylceramide dianion + H2O => N-acetylneuraminate + ganglioside GM1  (cytoplasm)
   Genes: WP_007652572.1 or WP_007653356.1 or HMPREF1076_RS12900 or HMPREF1076_RS06790 or HMPREF1076_RS08945 or WP_009860348.1 or HMPREF1076_RS05115 or HMPREF1076_RS04405